A KEGG organism pathway
Organism: Vicugna pacos (alpaca) (Eukaryotes > Animals > Mammals > Artiodactyla)
Derived from the reference map by orthology, which does not show that the pathway is active here.

[Reaction sequence 1]
(1) Pyruvate + Thiamin diphosphate => 2-(alpha-Hydroxyethyl)thiamine diphosphate. Pyruvate + Thiamin diphosphate <=> 2-(alpha-Hydroxyethyl)thiamine diphosphate + CO2 (R00014, EC 1.2.4.1). Catalysed by pyruvate dehydrogenase E1 component subunit alpha: PDHA1 (102544377), PDHA2 (102530901); pyruvate dehydrogenase E1 component subunit beta: PDHB (102526467).
(2) 2-(alpha-Hydroxyethyl)thiamine diphosphate + Enzyme N6-(lipoyl)lysine <=> [Dihydrolipoyllysine-residue acetyltransferase] S-acetyldihydrolipoyllysine + Thiamin diphosphate (R03270, EC 1.2.4.1). Catalysed by pyruvate dehydrogenase E1 component subunit alpha: PDHA1, PDHA2; pyruvate dehydrogenase E1 component subunit beta: PDHB.
(3) [Dihydrolipoyllysine-residue acetyltransferase] S-acetyldihydrolipoyllysine <=> Acetyl-CoA + Enzyme N6-(dihydrolipoyl)lysine. Acetyl-CoA + Enzyme N6-(dihydrolipoyl)lysine <=> CoA + [Dihydrolipoyllysine-residue acetyltransferase] S-acetyldihydrolipoyllysine (R02569, EC 2.3.1.12). Catalysed by pyruvate dehydrogenase E2 component (dihydrolipoyllysine-residue acetyltransferase): DLAT (102545014).
* Alternative to steps 1-3: Pyruvate => Acetyl-CoA. Pyruvate + CoA + NAD+ <=> Acetyl-CoA + CO2 + NADH + H+ (R00209, EC 1.2.1.104). Catalysed by pyruvate dehydrogenase E1 component subunit alpha: PDHA1, PDHA2; pyruvate dehydrogenase E1 component subunit beta: PDHB; dihydrolipoyl dehydrogenase: DLD (102536296); pyruvate dehydrogenase E2 component (dihydrolipoyllysine-residue acetyltransferase): DLAT.
(4) Enzyme N6-(dihydrolipoyl)lysine <=> Enzyme N6-(lipoyl)lysine. Enzyme N6-(dihydrolipoyl)lysine + NAD+ <=> Enzyme N6-(lipoyl)lysine + NADH + H+ (R07618, EC 1.8.1.4). Catalysed by dihydrolipoyl dehydrogenase: DLD.

[Further reactions]
* (S)-Malate <=> Pyruvate + CO2. (S)-Malate + NADP+ <=> Pyruvate + CO2 + NADPH + H+ (R00216, EC 1.1.1.40). Catalysed by malate dehydrogenase (oxaloacetate-decarboxylating)(NADP+): ME3 (102535448), ME1 (102535073).
* Oxaloacetate <=> (S)-Malate. (S)-Malate + NAD+ <=> Oxaloacetate + NADH + H+ (R00342, EC 1.1.1.37). Catalysed by malate dehydrogenase: MDH1 (102533479); malate dehydrogenase: MDH2 (102526097).
* Phosphoenolpyruvate => Pyruvate. ATP + Pyruvate <=> ADP + Phosphoenolpyruvate (R00200, EC 2.7.1.40). Catalysed by pyruvate kinase: PKM (116276520); pyruvate kinase isozymes R/L: PKLR (102542351).
* Acetyl phosphate => Acetate. Acetyl phosphate + H2O <=> Acetate + Orthophosphate (R00317, EC 3.6.1.7). Catalysed by acylphosphatase: ACYP1 (102532277), ACYP2 (102538686).
* Acetyl-CoA => Acetate. Acetyl-CoA + H2O <=> CoA + Acetate (R00227, EC 3.1.2.1). Catalysed by acetyl-CoA hydrolase: ACOT12 (102529794).
* Acetate <=> Acetyl adenylate. ATP + Acetate <=> Diphosphate + Acetyl adenylate (R00316, EC 6.2.1.1). Catalysed by acetyl-CoA synthetase: ACSS2 (102539564), ACSS1 (102533553).
* Acetyl adenylate <=> Acetyl-CoA. Acetyl adenylate + CoA <=> AMP + Acetyl-CoA (R00236, EC 6.2.1.1). Catalysed by acetyl-CoA synthetase: ACSS2, ACSS1.
* Acetyl-CoA => Acetoacetyl-CoA. 2 Acetyl-CoA <=> CoA + Acetoacetyl-CoA (R00238, EC 2.3.1.9). Catalysed by acetyl-CoA C-acetyltransferase: ACAT1 (102528228), ACAT2 (102542741).
* (S)-Malate <=> Pyruvate. (S)-Malate + NAD+ <=> Pyruvate + CO2 + NADH + H+ (R00214, EC 1.1.1.38). Catalysed by malate dehydrogenase (oxaloacetate-decarboxylating): ME2 (102532688).
* Pyruvate => Oxaloacetate. ATP + Pyruvate + HCO3- <=> ADP + Orthophosphate + Oxaloacetate (R00344, EC 6.4.1.1). Catalysed by pyruvate carboxylase: PC (102541749).
* Acetyl-CoA => Malonyl-CoA. ATP + Acetyl-CoA + HCO3- <=> ADP + Orthophosphate + Malonyl-CoA (R00742, EC 6.4.1.2). Catalysed by acetyl-CoA carboxylase / biotin carboxylase 2: ACACB (102524937); acetyl-CoA carboxylase / biotin carboxylase 1: ACACA (107032832).
* (R)-Lactate => Pyruvate. (R)-Lactate + 2 Ferricytochrome c <=> Pyruvate + 2 Ferrocytochrome c + 2 H+ (R00197, EC 1.1.2.4). Catalysed by D-lactate dehydrogenase (cytochrome): LDHD (102533019).
* Phosphoenolpyruvate => Pyruvate. Nucleoside triphosphate + Pyruvate <=> NDP + Phosphoenolpyruvate (R02320, EC 2.7.1.40). Catalysed by pyruvate kinase: PKM; pyruvate kinase isozymes R/L: PKLR.
* Oxaloacetate <=> Phosphoenolpyruvate. GTP + Oxaloacetate <=> GDP + Phosphoenolpyruvate + CO2 (R00431, EC 4.1.1.32). Catalysed by phosphoenolpyruvate carboxykinase (GTP): PCK2 (102537193), PCK1 (102526906).
* Oxaloacetate <=> Phosphoenolpyruvate. ITP + Oxaloacetate <=> IDP + Phosphoenolpyruvate + CO2 (R00726, EC 4.1.1.32). Catalysed by phosphoenolpyruvate carboxykinase (GTP): PCK2, PCK1.
* (S)-Malate <=> Fumarate. (S)-Malate <=> Fumarate + H2O (R01082, EC 4.2.1.2). Catalysed by fumarate hydratase, class II: FH (102539863).
* (S)-Lactate <=> Pyruvate. (S)-Lactate + NAD+ <=> Pyruvate + NADH + H+ (R00703, EC 1.1.1.27). Catalysed by L-lactate dehydrogenase: 102530736, LDHA (102531471), LDHAL6B (102544447), LDHB (102525160).
* Ethanol <=> Acetaldehyde. Ethanol + NADP+ <=> Acetaldehyde + NADPH + H+ (R00746, EC 1.1.1.2). Catalysed by alcohol dehydrogenase (NADP+): AKR1A1 (102533542).
* Acetaldehyde <=> Acetate. Acetaldehyde + NAD+ + H2O <=> Acetate + NADH + H+ (R00710, EC 1.2.1.3). Catalysed by aldehyde dehydrogenase (NAD+): ALDH2 (102532023), ALDH1B1 (107033490), ALDH3A2 (102542020); aldehyde dehydrogenase family 9 member A1: ALDH9A1 (102541141); aldehyde dehydrogenase family 7 member A1: ALDH7A1 (102531076).
* Ethanol <=> Acetaldehyde. Ethanol + NAD+ <=> Acetaldehyde + NADH + H+ (R00754, EC 1.1.1.1). Catalysed by S-(hydroxymethyl)glutathione dehydrogenase / alcohol dehydrogenase: ADH5 (102529584); alcohol dehydrogenase 1/7: 102528531; alcohol dehydrogenase 6: ADH6 (102529044); alcohol dehydrogenase 4: ADH4 (102529320).
* (R)-S-Lactoylglutathione => (R)-Lactate. (R)-S-Lactoylglutathione + H2O <=> Glutathione + (R)-Lactate (R01736, EC 3.1.2.6). Catalysed by hydroxyacylglutathione hydrolase: HAGH (102542543).
* (R)-Lactaldehyde <=> Methylglyoxal. (R)-Lactaldehyde + NAD+ <=> Methylglyoxal + NADH + H+ (R02527, EC 1.1.1.79). Catalysed by glyoxylate/hydroxypyruvate reductase: GRHPR (102532842).
* (R)-S-Lactoylglutathione <=> Methylglyoxal. (R)-S-Lactoylglutathione <=> Glutathione + Methylglyoxal (R02530, EC 4.4.1.5). Catalysed by lactoylglutathione lyase: GLO1 (102534575).

[Compounds on the reference map, across all species]
Pyruvate; Acetyl-CoA; Acetate; Oxaloacetate; Succinate; Formate; Thiamin diphosphate; Phosphoenolpyruvate; Malonyl-CoA; Acetaldehyde; Fumarate; (S)-Malate; (S)-Lactate; Acetyl phosphate; (R)-Lactate; Acetoacetyl-CoA; (S)-Lactaldehyde; Ethanol; Methylglyoxal; (R)-Lactaldehyde; (R)-2-Hydroxybutane-1,2,4-tricarboxylate; (R)-2-Ethylmalate; alpha-Isopropylmalate; Acetylenedicarboxylate; (R)-S-Lactoylglutathione; 2-Hydroxyethylenedicarboxylate; 2-(alpha-Hydroxyethyl)thiamine diphosphate; Acetyl adenylate; 2-Propylmalate; Enzyme N6-(lipoyl)lysine; Enzyme N6-(dihydrolipoyl)lysine; [Dihydrolipoyllysine-residue acetyltransferase] S-acetyldihydrolipoyllysine

Name of this pathway: Pyruvate metabolism - Vicugna pacos (alpaca)
KEGG pathway vpc00620
Class: Metabolism > Carbohydrate metabolism

[Modules complete in this genome]
* Pyruvate oxidation, pyruvate => acetyl-CoA (M00307)

[Related pathways]
* Glycolysis / Gluconeogenesis; Citrate cycle (TCA cycle); Fatty acid biosynthesis; Alanine, aspartate and glutamate metabolism; Glycine, serine and threonine metabolism; Valine, leucine and isoleucine biosynthesis; Glyoxylate and dicarboxylate metabolism; Propanoate metabolism; Butanoate metabolism; Nicotinate and nicotinamide metabolism
